# Amino acid metabolism > biosynthesis > glutamate family > glutamate-derived amino acids > proline > main pathway

Organism: Helianthus annuus
Source: MapMan bin assignment (PLAZA 5.0)

Amino acid metabolism > biosynthesis > glutamate family > glutamate-derived amino acids > proline > main pathway > pyrroline-5-carboxylate synthetase (3):
HanXRQChr06g0177501, HanXRQChr07g0201741, HanXRQChr08g0221191

Amino acid metabolism > biosynthesis > glutamate family > glutamate-derived amino acids > proline > main pathway > pyrroline-5-carboxylate reductase (1):
HanXRQChr09g0266491

Identifier: 4.1.1.1.4.1
Parent bin: Amino acid metabolism > biosynthesis > glutamate family > glutamate-derived amino acids > proline
Child terms with annotated genes: Amino acid metabolism > biosynthesis > glutamate family > glutamate-derived amino acids > proline > main pathway > pyrroline-5-carboxylate synthetase (3); Amino acid metabolism > biosynthesis > glutamate family > glutamate-derived amino acids > proline > main pathway > pyrroline-5-carboxylate reductase (1)
